Organism: Rattus norvegicus (translated from human by orthology)

Regulation collected from pathway and interaction resources:
Tgfbr1 acts on [this gene product] [HINT, PhosphoPoint; PMID 16049346]
Signalling regulators without a cited paper, each acts on [this gene product]: A0A8I5ZXN2 [PhosphoPoint]
Sp3 induces transcription of [this gene product] [ExTRI, NTNU.Curated; PMID 16122887]
Binding partners, no direction known: Ryr2 [BioGRID, HINT, HPRD, IntAct, Lit-BM-17; PMID 12446682, 10830164, 11237759, 12443530, 21262961, 23233753, 35857850]

Target: Fkbp1b
Identifier: P97534
Protein name: Peptidyl-prolyl cis-trans isomerase FKBP1B